Organism: Populus trichocarpa
Source: PlantGSEA

Genes (7):
Potri.019G016500, Potri.T001100, Potri.019G023100, Potri.019G016900, Potri.019G045100, Potri.T112600, Potri.019G000400

Set: KEGG_ALPHA-HUMULENE/BETA-CARYOPHYLLENE_SYNTHASE
alpha-humulene/beta-caryophyllene synthase
